A KEGG organism pathway
Organism: Faecalibacillus intestinalis (Prokaryotes > Bacteria > other Bacillota > Faecalibacillus)
Genes are placed on KEGG's reference pathway by orthology. The organism may not use every step.

## Reactions
  L-Leucine <=> 4-Methyl-2-oxopentanoate. L-Leucine + 2-Oxoglutarate <=> 4-Methyl-2-oxopentanoate + L-Glutamate (R01090, EC 2.6.1.42). Catalysed by branched-chain amino acid aminotransferase: ilvE (Fi14EGH31_14610).
  L-Valine <=> 3-Methyl-2-oxobutanoic acid. L-Valine + 2-Oxoglutarate <=> 3-Methyl-2-oxobutanoic acid + L-Glutamate (R01214, EC 2.6.1.42). Catalysed by branched-chain amino acid aminotransferase: ilvE.
  L-Isoleucine <=> (S)-3-Methyl-2-oxopentanoic acid. L-Isoleucine + 2-Oxoglutarate <=> (S)-3-Methyl-2-oxopentanoic acid + L-Glutamate (R02199, EC 2.6.1.42). Catalysed by branched-chain amino acid aminotransferase: ilvE.

The pathway described above: Valine, leucine and isoleucine degradation - Faecalibacillus intestinalis
KEGG pathway fit00280
Class: Metabolism > Amino acid metabolism
